IMP biosynthesis via de novo pathway in Mariniphaga sediminis

Class: Purine metabolism. Proteins placed by automatic annotation (unreviewed entries).

Sub-pathway: IMP from 5-formamido-1-(5-phospho-D-ribosyl)imidazole-4-carboxamide
Step 1 of 1: IMP cyclohydrolase (EC 3.5.4.10); phosphoribosylaminoimidazolecarboxamide formyltransferase (EC 2.1.2.3). Genes: purH (D1164_05050, A0A399D6C7)
  IMP + H2O = 5-formamido-1-(5-phospho-D-ribosyl)imidazole-4-carboxamide [RHEA:18445]
  (6R)-10-formyltetrahydrofolate + 5-amino-1-(5-phospho-beta-D-ribosyl)imidazole-4-carboxamide = 5-formamido-1-(5-phospho-D-ribosyl)imidazole-4-carboxamide + (6S)-5,6,7,8-tetrahydrofolate [RHEA:22192]

Sub-pathway: N(1)-(5-phospho-D-ribosyl)glycinamide from 5-phospho-alpha-D-ribose 1-diphosphate
Step 1 of 2: amidophosphoribosyltransferase (EC 2.4.2.14). Genes: D1164_07730 (A0A399D4F2)
  5-phospho-beta-D-ribosylamine + L-glutamate + diphosphate = 5-phospho-alpha-D-ribose 1-diphosphate + L-glutamine + H2O [RHEA:14905]
Step 2 of 2: phosphoribosylamine--glycine ligase (EC 6.3.4.13). Genes: purD (D1164_08445, A0A399D274)
  5-phospho-beta-D-ribosylamine + glycine + ATP = N(1)-(5-phospho-beta-D-ribosyl)glycinamide + ADP + phosphate + H(+) [RHEA:17453]

Sub-pathway: N(2)-formyl-N(1)-(5-phospho-D-ribosyl)glycinamide from N(1)-(5-phospho-D-ribosyl)glycinamide (10-formyl THF route)
Step 1 of 1: phosphoribosylglycinamide formyltransferase 1 (EC 2.1.2.2). Genes: purN (D1164_22245, A0A399CSW1)
  N(1)-(5-phospho-beta-D-ribosyl)glycinamide + (6R)-10-formyltetrahydrofolate = N(2)-formyl-N(1)-(5-phospho-beta-D-ribosyl)glycinamide + (6S)-5,6,7,8-tetrahydrofolate + H(+) [RHEA:15053]

Sub-pathway: 5-amino-1-(5-phospho-D-ribosyl)imidazole from N(2)-formyl-N(1)-(5-phospho-D-ribosyl)glycinamide
Step 1 of 2: phosphoribosylformylglycinamidine synthase (EC 6.3.5.3). Genes: purL (D1164_21860, A0A399CY60)
  N(2)-formyl-N(1)-(5-phospho-beta-D-ribosyl)glycinamide + L-glutamine + ATP + H2O = 2-formamido-N(1)-(5-O-phospho-beta-D-ribosyl)acetamidine + L-glutamate + ADP + phosphate + H(+) [RHEA:17129]
Step 2 of 2: phosphoribosylformylglycinamidine cyclo-ligase (EC 6.3.3.1). Genes: D1164_22345 (A0A399CTR6)
  2-formamido-N(1)-(5-O-phospho-beta-D-ribosyl)acetamidine + ATP = 5-amino-1-(5-phospho-beta-D-ribosyl)imidazole + ADP + phosphate + H(+) [RHEA:23032]

Sub-pathway: 5-amino-1-(5-phospho-D-ribosyl)imidazole-4-carboxylate from 5-amino-1-(5-phospho-D-ribosyl)imidazole (N5-CAIR route)
Step 2 of 2: 5-(carboxyamino)imidazole ribonucleotide mutase (EC 5.4.99.18). Genes: purE (D1164_16365, A0A399D0F2)
  5-carboxyamino-1-(5-phospho-D-ribosyl)imidazole + H(+) = 5-amino-1-(5-phospho-D-ribosyl)imidazole-4-carboxylate [RHEA:13193]

Sub-pathway: 5-amino-1-(5-phospho-D-ribosyl)imidazole-4-carboxamide from 5-amino-1-(5-phospho-D-ribosyl)imidazole-4-carboxylate
Step 1 of 2: phosphoribosylaminoimidazolesuccinocarboxamide synthase (EC 6.3.2.6). Genes: purC (D1164_00065, A0A399D6S3)
  5-amino-1-(5-phospho-D-ribosyl)imidazole-4-carboxylate + L-aspartate + ATP = (2S)-2-[5-amino-1-(5-phospho-beta-D-ribosyl)imidazole-4-carboxamido]succinate + ADP + phosphate + 2 H(+) [RHEA:22628]
Step 2 of 2: adenylosuccinate lyase (EC 4.3.2.2). Genes: D1164_16605 (A0A399CWW4)
  (2S)-2-[5-amino-1-(5-phospho-beta-D-ribosyl)imidazole-4-carboxamido]succinate = 5-amino-1-(5-phospho-beta-D-ribosyl)imidazole-4-carboxamide + fumarate [RHEA:23920]
  N(6)-(1,2-dicarboxyethyl)-AMP = fumarate + AMP [RHEA:16853]

Sub-pathway: formate from 10-formyl-5,6,7,8-tetrahydrofolate
Step 1 of 1: formyltetrahydrofolate deformylase (EC 3.5.1.10). Genes: purU (D1164_22495, A0A399CTL3)
  (6R)-10-formyltetrahydrofolate + H2O = (6S)-5,6,7,8-tetrahydrofolate + formate + H(+) [RHEA:19833]
